One subsystem of AGORA2 Geimonas aurantiaca T 27, a genome-scale metabolic model of Geimonas aurantiaca T 27, version 2.01: 102 reactions and 107 genes.
Reactions are grouped by the subsystem they have in other AGORA2 strains.

1. Demand for ATP, Cytosolic
   ATP + H2O -> ADP + H+ + phosphate  (cytoplasm)

2. DNA replication
   -> DNA replication  (cytoplasm)
   Genes: GAU_RS12910 and unknown gene and (GAU_RS03775 or GAU_RS14035) and GAU_RS11460 and GAU_RS04145 and GAU_RS07790 and GAU_RS02465 and unknown gene and (GAU_RS20605 or GAU_RS00005) and GAU_RS04030 and GAU_RS06085 and unknown genes and GAU_RS07795 and GAU_RS00010 and GAU_RS09705 and GAU_RS07910 and unknown genes and (GAU_RS10000 or GAU_RS09305) and unknown gene and GAU_RS20490 and GAU_RS04725

3. Protein biosynthesis
   -> Protein biosynthesis  (cytoplasm)
   Genes: GAU_RS21850 and (GAU_RS04605 or GAU_RS15165) and GAU_RS04470 and (GAU_RS10130 or GAU_RS14375) and GAU_RS07150 and GAU_RS07780 and GAU_RS08990 and GAU_RS06560 and (GAU_RS00525 or GAU_RS07920) and GAU_RS04475 and GAU_RS09835 and GAU_RS10140 and GAU_RS10120 and GAU_RS20060 and GAU_RS07900 and GAU_RS09100 and unknown gene and GAU_RS06135 and GAU_RS08795 and GAU_RS04560 and GAU_RS12025 and GAU_RS04460 and GAU_RS03175 and GAU_RS07915 and unknown gene and GAU_RS04520 and GAU_RS04255 and GAU_RS10135 and GAU_RS04500 and GAU_RS04535 and GAU_RS04545 and GAU_RS03760 and GAU_RS04505 and GAU_RS08105 and GAU_RS09045 and GAU_RS04485 and GAU_RS06420 and GAU_RS21840 and GAU_RS09110 and GAU_RS08715 and GAU_RS04400 and GAU_RS07925 and GAU_RS04495 and GAU_RS11835 and GAU_RS03275 and GAU_RS04360 and GAU_RS04540 and GAU_RS20600 and GAU_RS14485 and GAU_RS21785 and GAU_RS09105 and GAU_RS07490 and GAU_RS04370 and GAU_RS06550 and GAU_RS04530 and GAU_RS04525 and GAU_RS09720 and GAU_RS06145 and GAU_RS04550 and GAU_RS04395 and unknown gene and GAU_RS06150 and (GAU_RS04340 or GAU_RS21940) and GAU_RS09635 and GAU_RS04465 and GAU_RS10115 and GAU_RS09625 and GAU_RS04480 and GAU_RS09630 and GAU_RS02635 and GAU_RS04490 and GAU_RS08720 and GAU_RS04365 and GAU_RS04510 and GAU_RS09620 and GAU_RS07390 and GAU_RS04515

4. RNA transcription
   -> RNA transcription  (cytoplasm)
   Genes: unknown genes and GAU_RS09815 and GAU_RS04375 and GAU_RS18565 and (GAU_RS03065 or GAU_RS03640 or GAU_RS05965) and GAU_RS07955 and unknown gene and GAU_RS12015 and unknown gene and GAU_RS10125 and unknown gene and GAU_RS04380

Boundary reactions, cytoplasm, leaves the system: 4-Hydroxy-benzyl alcohol; 5-deoxyribose.

Boundary reactions, extracellular, both ways: meso-2,6-Diaminoheptanedioate; 2-Hydroxyphenylacetate; 5-Methylthioadenosine; Acetate; N-acetyl-D-glucosamine; Adenosylcobalamin; 2-Oxoglutarate; L-alanyl-L-aspartate; L-alanyl-L-glutamine; L-alanyl-L-glutamate; L-alanylglycine; L-alanyl-L-histidine; L-alanyl-L-leucine; L-alanyl-L-threonine; Arbutin; calcium(2+); Cob(I)alamin; Cob(II)alamin; Cadmium; L-cysteinylglycine; Citrate; Chloride; Carbon dioxide; Co2+; cytosine; Cu2+; Gemcitabine; 2,2-Difluorodeoxyuridine; 2-deoxy-D-ribose; Ethanolamine; Fe2+; Fe3+; Folate; D-Fructose; D-Galactose; galactitol; D-Glucosamine; D-glucose; L-glutamate; Glycyl-L-asparagine; Glycyl-L-aspartate; Glycerol; Gly-Cys; Glycyl-L-glutamine; Glycyl-L-glutamate; Glycylleucine; Glycyl-L-methionine; Glycylphenylalanine; Glycylproline; Glycyl-L-tyrosine; proton; Water; Hydrogen sulfide; Hg2+; L-histidine; L-isoleucine; potassium; L-leucine; Maltose; D-Mannose; Melibiose; L-methionyl-L-alanine; magnesium; Mn2+; D-Mannitol; Menaquinone 7; Sodium; Ammonium; NMN; Nitrite; Nitrate; O2; Lead; L-phenylalanine; Protoheme; hydrogenphosphate; (R)-Pantothenate; Diphosphate; L-proline; Putrescine; D-ribose; Salicin; D-glucitol; L-serine; sulfate; Spermidine; Succinate; Sucrose; Thiamin; Trehalose; L-tyrosine; Uridine; L-valine; Zinc.

Boundary reactions, cytoplasm, both ways: Produced biomass; Peptidoglycan polymer (n-1 subunits).

Subsystem: Exchange/demand reaction